(R)-pantothenate biosynthesis in Clostridium paraputrificum

Class: Cofactor biosynthesis. Proteins placed by automatic annotation (unreviewed entries).

Sub-pathway: (R)-pantoate from 3-methyl-2-oxobutanoate
Step 1 of 2: 3-methyl-2-oxobutanoate hydroxymethyltransferase (EC 2.1.2.11). Genes: panB (CP373A1_07370, A0A174CKB9)
  (6R)-5,10-methylene-5,6,7,8-tetrahydrofolate + 3-methyl-2-oxobutanoate + H2O = 2-dehydropantoate + (6S)-5,6,7,8-tetrahydrofolate [RHEA:11824]

Sub-pathway: beta-alanine from L-aspartate
Step 1 of 1: aspartate 1-decarboxylase (EC 4.1.1.11). Genes: panD (CP373A1_07380, A0A174CK48)
  L-aspartate + H(+) = beta-alanine + CO2 [RHEA:19497]

Sub-pathway: (R)-pantothenate from (R)-pantoate and beta-alanine
Step 1 of 1: pantoate--beta-alanine ligase (AMP-forming) (EC 6.3.2.1). Genes: panC (CP373A1_07375, A0A174VH67)
  (R)-pantoate + beta-alanine + ATP = (R)-pantothenate + AMP + diphosphate + H(+) [RHEA:10912]
